Organism: Leptobrachium leishanense. Proteins placed by automatic annotation (unreviewed entries).

Sub-pathway: CTP from UDP
Step 2 of 2: CTP synthase (glutamine hydrolyzing) (EC 6.3.4.2). Genes: CTPS1 (A0A8C5LQQ9), CTPS2 (A0A8C5LU91)
  UTP + L-glutamine + ATP + H2O = CTP + L-glutamate + ADP + phosphate + 2 H(+) [RHEA:26426]

Pathway: CTP biosynthesis via de novo pathway (pyrimidine metabolism) in Leptobrachium leishanense.
